phaeogem Chordaria linearis: L-lysine biosynthesis VI
Organism: Chordaria linearis
7 reactions and 13 genes.

1. L-Aspartate-4-semialdehyde:NADP+ oxidoreductase (phosphorylating)
   L-aspartate 4-semialdehyde + phosphate + NADP+ ⇌ L-aspartyl-4-phosphate + NADPH + H+  (cytosol)
   Genes: C_linearis_contig27_6985_1

2. ATP:L-aspartate 4-phosphotransferase
   L-aspartate + ATP → L-aspartyl-4-phosphate + ADP  (cytosol)
   Genes: (C_linearis_contig15_3218_1) or (C_linearis_contig74_14985_1) or (C_linearis_contig12_1816_1) or (C_linearis_contig15_3219_1 and C_linearis_contig15_3218_1) or (C_linearis_contig15_3219_1)

3. LL-2,6-Diaminoheptanedioate 2-epimerase
   L,L-diaminopimelate ⇌ meso-diaminopimelate  (cytosol)
   Genes: C_linearis_contig79_15424_1

4. meso-2,6-Diaminoheptanedioate carboxy-lyase
   meso-diaminopimelate + H+ → L-lysine + CO2  (cytosol)
   Genes: (C_linearis_contig76_15252_1) or (C_linearis_contig9_16717_1)

5. L-Aspartate-4-semialdehyde hydro-lyase (adding pyruvate and
   pyruvate + L-aspartate 4-semialdehyde → (2S,4S)-4-hydroxy-2,3,4,5-tetrahydrodipicolinate + H2O + H+  (cytosol)
   Genes: (C_linearis_contig4_9753_1) or (C_linearis_contig20_5025_1) or (C_linearis_contig5_11625_1)

6. RXN-14014
   (2S,4S)-4-hydroxy-2,3,4,5-tetrahydrodipicolinate + NAD(P)H + H+ → (S)-2,3,4,5-tetrahydrodipicolinate + NAD(P)+ + H2O  (cytosol)
   Genes: C_linearis_contig19_4585_1

7. LL-2,6-diaminoheptanedioate:2-oxoglutarate aminotransferase
   L,L-diaminopimelate + 2-oxoglutarate ⇌ (S)-2,3,4,5-tetrahydrodipicolinate + L-glutamate + H2O + H+  (cytosol)
   Genes: C_linearis_contig53_12270_1